MapMan bin: Cell cycle organisation > mitosis and meiosis > metaphase to anaphase transition > Anaphase-Promoting Complex/Cyclosome (APC/C)-dependent ubiquitination > APC/C E3 ubiquitin protein ligase complex > arc lamp subcomplex
Species: Punica granatum
Database: MapMan bin assignment (PLAZA 5.0)
Identifier: 13.3.3.1.1.2
Parent bin: Cell cycle organisation > mitosis and meiosis > metaphase to anaphase transition > Anaphase-Promoting Complex/Cyclosome (APC/C)-dependent ubiquitination > APC/C E3 ubiquitin protein ligase complex
Child terms with annotated genes: Cell cycle organisation > mitosis and meiosis > metaphase to anaphase transition > Anaphase-Promoting Complex/Cyclosome (APC/C)-dependent ubiquitination > APC/C E3 ubiquitin protein ligase complex > arc lamp subcomplex > component APC3 (1); Cell cycle organisation > mitosis and meiosis > metaphase to anaphase transition > Anaphase-Promoting Complex/Cyclosome (APC/C)-dependent ubiquitination > APC/C E3 ubiquitin protein ligase complex > arc lamp subcomplex > component APC6 (1); Cell cycle organisation > mitosis and meiosis > metaphase to anaphase transition > Anaphase-Promoting Complex/Cyclosome (APC/C)-dependent ubiquitination > APC/C E3 ubiquitin protein ligase complex > arc lamp subcomplex > component APC7 (1)

Cell cycle organisation > mitosis and meiosis > metaphase to anaphase transition > Anaphase-Promoting Complex/Cyclosome (APC/C)-dependent ubiquitination > APC/C E3 ubiquitin protein ligase complex > arc lamp subcomplex > component APC3 (1):
- PGR142G1632

Cell cycle organisation > mitosis and meiosis > metaphase to anaphase transition > Anaphase-Promoting Complex/Cyclosome (APC/C)-dependent ubiquitination > APC/C E3 ubiquitin protein ligase complex > arc lamp subcomplex > component APC6 (1):
- PGR083G0616

Cell cycle organisation > mitosis and meiosis > metaphase to anaphase transition > Anaphase-Promoting Complex/Cyclosome (APC/C)-dependent ubiquitination > APC/C E3 ubiquitin protein ligase complex > arc lamp subcomplex > component APC7 (1):
PGR031G1735
